Staphyloxanthin biosynthesis in Roseivirga misakiensis

Class: Carotenoid biosynthesis. Proteins placed by automatic annotation (unreviewed entries).

Other members. Genes: BFP71_15635 (A0A1E5T0I0)
